MapMan bin: Protein translocation > nucleus > nucleocytoplasmic transport > cargo receptor activities > export karyopherin (XPO7)
Species: Chara braunii
Database: MapMan bin assignment (PLAZA 5.0)
Identifier: 23.5.1.2.14
Parent bin: Protein translocation > nucleus > nucleocytoplasmic transport > cargo receptor activities

Genes assigned to this bin (1):
- CBR_g30950
